Organism: Algoriphagus iocasae. Proteins placed by automatic annotation (unreviewed entries).

Sub-pathway: L-lysine from L-alpha-aminoadipate (fungal route)
Step 3 of 3: saccharopine dehydrogenase (NAD(+), L-lysine-forming) (EC 1.5.1.7). Genes: FHS59_002207 (A0A841MMB0)
  L-saccharopine + NAD(+) + H2O = L-lysine + 2-oxoglutarate + NADH + H(+) [RHEA:12440]

Pathway: L-lysine biosynthesis via AAA pathway (amino-acid biosynthesis) in Algoriphagus iocasae.
